Organism: Dinothrombium tinctorium. Proteins placed by automatic annotation (unreviewed entries).

Other members. Genes: B4U79_14015 (A0A443RLL2)

Pathway: polypeptide chain elongation (protein biosynthesis) in Dinothrombium tinctorium.
